Pyrimidine metabolism in Dyadobacter koreensis DSM 19938
Subsystem of EMBL GEMs Dyadobacter koreensis DSM 19938, a genome-scale metabolic model of Dyadobacter koreensis DSM 19938. It holds 3 reactions and 2 genes.
The model file names no subsystems; reactions are grouped by the subsystem or pathway that their identifiers have in BiGG, VMH, KEGG or MetaCyc, so a group may be only a fragment of its pathway.

- DCMP + H+ + H2O <=> DUMP + Ammonium in the cytosol. DCMP deaminase (EC 3.5.4.12), encoded by WP_090335681.1.
- Cytidine + ITP => CMP + H+ + IDP in the cytosol. ITP:cytidine 5'-phosphotransferase (EC 2.7.1.48), encoded by WP_090332979.1.
- ITP + Uridine => H+ + IDP + UMP in the cytosol. Uridine kinase (ITP:Uridine) (EC 2.7.1.48), encoded by WP_090332979.1.